Organism: Bos taurus

Inferred computationally, by protein orthology, from the curated human pathway; names of forms and residue numbers follow that pathway's proteins.

Steps in order:

(1) FGFR4 binds HS:KLB:FGF19
Inputs: 2 KLB [plasma membrane] + HS [extracellular region] + 2 FGF19 [extracellular region] + 2 FGFR4 [plasma membrane]
Outputs: FGFR4:HS:KLB:FGF19 [plasma membrane]
Positive regulators: HS [extracellular region]
Where:
  HS = heparan sulfate
  FGFR4:HS:KLB:FGF19 = complex of 2 KLB, HS, 2 FGF19, 2 FGFR4
Evidence (PubMed): 17339340, 19063940, 17623664, 20080590
Followed by: step 2

(2) Autocatalytic phosphorylation of BetaKlotho-bound FGFR4
Inputs: FGFR4:HS:KLB:FGF19 [plasma membrane] + 10 ATP [cytosol]
Outputs: 10 ADP [cytosol] + Activated FGFR4 bound to FGF19:BetaKlotho [plasma membrane]
Catalysed by: FGFR4:HS:KLB:FGF19 [plasma membrane], protein tyrosine kinase activity (EC 2.7.10.2)
Where:
  Activated FGFR4 bound to FGF19:BetaKlotho = complex of 2 KLB, 2 p-5Y-FGFR4, 2 FGF19
  p-5Y-FGFR4: with O4'-phospho-L-tyrosine at 643, O4'-phospho-L-tyrosine at 642, O4'-phospho-L-tyrosine at 719, O4'-phospho-L-tyrosine at 754, O4'-phospho-L-tyrosine at 764
Evidence (PubMed): 17339340, 1656221, 19063940, 1379698, 17623664, 8622701, 20080590
Leads on, in another pathway, to: Activated FGFR4 binds SHC1; Activated FGFR4 binds FRS2; Activated FGFR4 binds PLCG1; Activated FGFR4 binds FRS3

Members (3): FGF19, FGFR4, KLB

Pathway: betaKlotho-mediated ligand binding
Reactome R-BTA-1307965

Part of: FGFR4 ligand binding and activation

Evidence (PubMed): 19063940, 17623664